Pathway: Oxidative phosphorylation - Aerococcus tenax
KEGG pathway atj00190
Organism: Aerococcus tenax (Prokaryotes > Bacteria > Bacilli > Aerococcus)
Genes are placed on KEGG's reference pathway by orthology. The organism may not use every step.
Class: Metabolism > Energy metabolism

[Genes]
* DBT50_005175: V-type ATP synthase subunit
* DBT50_008935: V-type ATP synthase subunit
* DBT50_005180: V-type ATP synthase subunit
* DBT50_005150: V-type ATPase subunit [K02119]
* DBT50_008925: V-type ATPase subunit [K02119]
* DBT50_005185: V-type ATP synthase subunit
* DBT50_008945: V-type ATP synthase subunit
* DBT50_008920: V-type ATP synthase subunit E family protein [K02121]
* DBT50_005165: V-type ATP synthase subunit F [K02122]
* DBT50_008930: V-type ATP synthase subunit F [K02122]
* DBT50_005155: V-type ATPase 116kDa subunit family protein [K02123]
* DBT50_008910: V-type ATP synthase subunit I [K02123]
* DBT50_005160: ATP synthase subunit
